Arginine and proline metabolism in Pseudonocardia dioxanivorans CB1190
Subsystem of EMBL GEMs Pseudonocardia dioxanivorans CB1190, a genome-scale metabolic model of Pseudonocardia dioxanivorans CB1190. It holds 36 reactions and 35 genes.
The model file names no subsystems; reactions are grouped by the subsystem or pathway that their identifiers have in BiGG, VMH, KEGG or MetaCyc, so a group may be only a fragment of its pathway.

1. Acetylornithine deacetylase, EC 3.5.1.16
   N2-Acetyl-L-ornithine + H2O → Acetate + Ornithine  (cytosol)
   Genes: WP_013676261.1

2. Ornithine carbamoyltransferase, EC 2.1.3.3
   Carbamoyl phosphate + Ornithine ⇌ L-Citrulline + H+ + Phosphate  (cytosol)
   Genes: WP_013675919.1

3. Argininosuccinate synthase, EC 6.3.4.5
   L-Aspartate + ATP + L-Citrulline → AMP + N(omega)-(L-Arginino)succinate + H+ + Diphosphate  (cytosol)
   Genes: WP_013675917.1

4. Argininosuccinate lyase, EC 4.3.2.1
   N(omega)-(L-Arginino)succinate ⇌ L-Arginine + Fumarate  (cytosol)
   Genes: WP_013673791.1 or WP_013675916.1 or WP_013675917.1

5. Ornithine cyclodeaminase, EC 4.3.1.12
   Ornithine → Ammonium + L-Proline  (cytosol)
   Genes: WP_013673513.1 or WP_049803502.1

6. Proline dehydrogenase, EC 1.5.99.8
   FAD + L-Proline → 1-Pyrroline-5-carboxylate + FADH2 + H+  (cytosol)
   Genes: WP_013677661.1

7. 1-pyrroline-5-carboxylate dehydrogenase, EC 1.5.1.12
   1-Pyrroline-5-carboxylate + 2 H2O + NAD+ → L-Glutamate + H+ + NADH  (cytosol)
   Genes: WP_086002819.1

8. N-acetylglutamate synthase, EC 2.3.1.1
   Acetyl-CoA + L-Glutamate → N-Acetyl-L-glutamate + CoA + H+  (cytosol)
   Genes: WP_013675922.1 or WP_041762139.1

9. Acetylglutamate kinase, EC 2.7.2.8
   N-Acetyl-L-glutamate + ATP → N-Acetyl-L-glutamyl 5-phosphate + ADP  (cytosol)
   Genes: WP_013675921.1

10. N-acetyl-g-glutamyl-phosphate reductase, EC 1.2.1.38
   N-Acetyl-L-glutamate 5-semialdehyde + NADP+ + Phosphate ⇌ N-Acetyl-L-glutamyl 5-phosphate + H+ + NADPH  (cytosol)
   Genes: WP_013675923.1

11. Acetylornithine transaminase, EC 2.6.1.11
   N2-Acetyl-L-ornithine + 2-Oxoglutarate ⇌ N-Acetyl-L-glutamate 5-semialdehyde + L-Glutamate  (cytosol)
   Genes: WP_013675920.1

12. N-acetylornithine deacetylase
   N-Acetyl-L-glutamate 5-semialdehyde + H2O → Acetate + L-Glutamate 5-semialdehyde  (cytosol)
   Genes: WP_013676261.1

13. L-glutamate 5-semialdehyde dehydratase (spontaneous)
   L-Glutamate 5-semialdehyde → 1-Pyrroline-5-carboxylate + H+ + H2O  (cytosol)
   Genes: none (spontaneous)

14. Pyrroline-5-carboxylate reductase, EC 1.5.1.2
   1-Pyrroline-5-carboxylate + 2 H+ + NADPH → NADP+ + L-Proline  (cytosol)
   Genes: WP_013677659.1

15. Pyrroline-5-carboxylate reductase(nadh), EC 1.5.99.8
   1-Pyrroline-5-carboxylate + 2 H+ + NADH → NAD+ + L-Proline  (cytosol)
   Genes: WP_013677659.1

16. Glutamate 5-kinase, EC 2.7.2.11
   ATP + L-Glutamate → ADP + L-Glutamate 5-phosphate  (cytosol)
   Genes: WP_013674150.1

17. Glutamate-5-semialdehyde dehydrogenase, EC 1.2.1.41
   L-Glutamate 5-phosphate + H+ + NADPH → L-Glutamate 5-semialdehyde + NADP+ + Phosphate  (cytosol)
   Genes: WP_013673299.1

18. 2-keto-4-methylthiobutyrate transamination, EC 2.6.1.5, 2.6.1.57
   L-Glutamate + 2-keto-4-methylthiobutyrate → 2-Oxoglutarate + L-Methionine  (cytosol)
   Genes: WP_013678025.1

19. 4-aminobutyrate transaminase, EC 2.6.1.19
   4-Aminobutanoate + 2-Oxoglutarate → L-Glutamate + Succinic semialdehyde  (cytosol)
   Genes: WP_013673231.1

20. Gamma-hydroxybutyrate dehydrogenase (NADH), EC 1.1.1.61
   H+ + NADH + Succinic semialdehyde ⇌ Gamma-hydroxybutyrate + NAD+  (cytosol)
   Genes: WP_013675853.1

21. Succinate-semialdehyde dehydrogenase (NAD), EC 1.2.1.24
   H2O + NAD+ + Succinic semialdehyde → 2 H+ + NADH + Succinate  (cytosol)
   Genes: WP_013673562.1 or WP_013675975.1 or WP_041761446.1 or (WP_013673876.1 and WP_013678431.1)

22. Succinate-semialdehyde dehydrogenase (NADP), EC 1.2.1.79
   H2O + NADP+ + Succinic semialdehyde → 2 H+ + NADPH + Succinate  (cytosol)
   Genes: WP_013673336.1 or WP_013673562.1 or WP_013673876.1 or WP_013674064.1 or WP_013678431.1 or WP_041761446.1 or (WP_013673876.1 and WP_013678431.1)

23. Ornithine transaminase, EC 2.6.1.13
   2-Oxoglutarate + Ornithine → L-Glutamate + L-Glutamate 5-semialdehyde  (cytosol)
   Genes: WP_013675640.1

24. Putrescine Transaminase, EC 2.6.1.82
   2-Oxoglutarate + Putrescine → 4-Aminobutanal + L-Glutamate  (cytosol)
   Genes: WP_013673231.1

25. Aminobutyraldehyde dehydrogenase, EC 1.2.1.3
   4-Aminobutanal + H2O + NAD+ → 4-Aminobutanoate + 2 H+ + NADH  (cytosol)
   Genes: WP_013673562.1 or WP_013675100.1

26. Ornithine Decarboxylase, EC 4.1.1.17
   H+ + Ornithine → CO2 + Putrescine  (cytosol)
   Genes: WP_013675456.1

27. Spermidine synthase, EC 2.5.1.16
   S-Adenosylmethioninamine + Putrescine → 5-Methylthioadenosine + H+ + Spermidine  (cytosol)
   Genes: WP_013675455.1

28. 5  methylthioadenosine phosphorylase, EC 2.4.2.28
   5-Methylthioadenosine + Phosphate → Adenine + 5-Methylthio-5-deoxy-D-ribose 1-phosphate  (cytosol)

29. 5-methylthioribose-1-phosphate isomerase, EC 5.3.1.23
   5-Methylthio-5-deoxy-D-ribose 1-phosphate ⇌ 5-Methylthio-5-deoxy-D-ribulose 1-phosphate  (cytosol)
   Genes: WP_013672841.1

30. 5-Methylthio-5-deoxy-D-ribulose 1-phosphate dehydratase, EC 4.2.1.109
   5-Methylthio-5-deoxy-D-ribulose 1-phosphate → H2O + 2,3-diketo-5-methylthio-1-phosphopentane  (cytosol)

31. 2 3 diketo 5 methylthio 1 phosphopentane degradation reaction
   3 H2O + 2,3-diketo-5-methylthio-1-phosphopentane → Formate + 6 H+ + Phosphate + 2-keto-4-methylthiobutyrate  (cytosol)

32. Glutathionylspermidine synthetase, EC 6.3.1.8, 6.3.1.9
   ATP + Reduced glutathione + Spermidine → ADP + Glutathionylspermidine + H+ + Phosphate  (cytosol)
   Genes: WP_013672388.1

33. Glutathionylspermidine amidase, EC 3.5.1.-, 3.5.1.78
   Glutathionylspermidine + H2O → Reduced glutathione + Spermidine  (cytosol)
   Genes: WP_013672388.1

34. Adenosylmethionine decarboxylase, EC 4.1.1.50
   S-Adenosyl-L-methionine + H+ → S-Adenosylmethioninamine + CO2  (cytosol)
   Genes: WP_013675455.1

35. Aminopeptidase (pro-gly)
   H2O + L-Prolinylglycine → Glycine + L-Proline  (cytosol)
   Genes: WP_013676628.1

36. Carbamoyl-phosphate synthase (glutamine-hydrolysing), EC 6.3.5.5
   2 ATP + L-Glutamine + H2O + Bicarbonate → 2 ADP + Carbamoyl phosphate + L-Glutamate + 2 H+ + Phosphate  (cytosol)
   Genes: WP_013675616.1

Genes: WP_013673231.1, WP_013673562.1, WP_013675100.1, WP_013675921.1, WP_013675922.1, WP_041762139.1, WP_013676261.1, WP_013675920.1, WP_013675455.1, WP_013675923.1, WP_013676628.1, WP_013673791.1, WP_013675916.1, WP_013675917.1, WP_013675616.1, WP_013673299.1, WP_013675853.1, WP_013674150.1, WP_013672388.1, WP_013672841.1, WP_013675919.1, WP_013673513.1, WP_049803502.1, WP_013675456.1, WP_013675640.1, WP_086002819.1, WP_013677659.1, WP_013677661.1, WP_013675975.1, WP_041761446.1, WP_013673876.1, WP_013678431.1, WP_013673336.1, WP_013674064.1, WP_013678025.1